Biosynthesis of unsaturated fatty acids - Paraburkholderia xenovorans LB400
KEGG pathway bxe01040
Organism: Paraburkholderia xenovorans LB400 (Prokaryotes > Bacteria > Betaproteobacteria > Paraburkholderia)
Projected from a reference pathway through KEGG orthologs, so not all of it need apply to this organism.
Class: Metabolism > Lipid metabolism

Reactions
Palmitoyl-CoA => Hexadecanoic acid. Palmitoyl-CoA + H2O <=> CoA + Hexadecanoic acid (R01274, EC 3.1.2.2, 3.1.2.-). Catalysed by acyl-CoA thioesterase I: Bxe_A2289; acyl-CoA thioesterase: Bxe_A4028, Bxe_B0359.
Stearoyl-CoA => Oleoyl-CoA. Stearoyl-CoA + 2 Ferrocytochrome b5 + Oxygen + 2 H+ <=> Oleoyl-CoA + 2 Ferricytochrome b5 + 2 H2O (R02222, EC 1.14.19.1). Catalysed by stearoyl-CoA desaturase (Delta-9 desaturase): Bxe_A0812, Bxe_B2641.
Palmitoyl-CoA => Palmitoleoyl-CoA. Palmitoyl-CoA + 2 Ferrocytochrome b5 + Oxygen + 2 H+ <=> Palmitoleoyl-CoA + 2 Ferricytochrome b5 + 2 H2O (R12173, EC 1.14.19.1). Catalysed by stearoyl-CoA desaturase (Delta-9 desaturase): Bxe_A0812, Bxe_B2641.
